Organism: Musa acuminata
Source: MapMan bin assignment (PLAZA 5.0)

Genes assigned to this bin (5):
Ma11_g24450, Ma03_g23950, Ma06_g20240, Ma02_g03020, Ma05_g00690

MapMan bin: RNA processing > RNA 3'-end processing > mRNA polyadenylation > Cleavage Factor II (CF-IIm) complex > component Pcf11
Identifier: 16.3.1.5.2
Parent bin: RNA processing > RNA 3'-end processing > mRNA polyadenylation > Cleavage Factor II (CF-IIm) complex
